Pathway: Fructose and mannose metabolism - Alcanivorax borkumensis
KEGG pathway abo00051
Organism: Alcanivorax borkumensis (Prokaryotes > Bacteria > other Gammaproteobacteria > Alcanivorax)
The steps and any description are KEGG's general ones. This genome's genes are matched to them by orthology.
Class: Metabolism > Carbohydrate metabolism

GDP-Man biosynthesis, Fru-6P => GDP-Man (module M01000, complete in this genome)
1) D-Fructose 6-phosphate <=> D-Mannose 6-phosphate. D-Mannose 6-phosphate <=> D-Fructose 6-phosphate (R00772, EC 5.3.1.8). Catalysed by mannose-1-phosphate guanylyltransferase / mannose-6-phosphate isomerase: algA (ABO_0395).
2) D-Mannose 6-phosphate <=> D-Mannose 1-phosphate (R01818, EC 5.4.2.8). Catalysed by phosphomannomutase / phosphoglucomutase: pgm (ABO_0211), algC (ABO_0937).
3) D-Mannose 1-phosphate => GDP-mannose. GTP + D-Mannose 1-phosphate <=> Diphosphate + GDP-mannose (R00885, EC 2.7.7.13). Catalysed by mannose-1-phosphate guanylyltransferase / mannose-6-phosphate isomerase: algA.

Further reactions
D-Fructose 6-phosphate => D-Fructose 1,6-bisphosphate. ATP + D-Fructose 6-phosphate <=> ADP + D-Fructose 1,6-bisphosphate (R00756, EC 2.7.1.11). Catalysed by ATP-dependent phosphofructokinase / diphosphate-dependent phosphofructokinase: pfkA (ABO_1989).
D-Fructose 6-phosphate <=> D-Fructose 1,6-bisphosphate. Diphosphate + D-Fructose 6-phosphate <=> Orthophosphate + D-Fructose 1,6-bisphosphate (R00764, EC 2.7.1.90). Catalysed by ATP-dependent phosphofructokinase / diphosphate-dependent phosphofructokinase: pfkA.
D-Fructose 1,6-bisphosphate <=> D-Glyceraldehyde 3-phosphate. D-Fructose 1,6-bisphosphate <=> Glycerone phosphate + D-Glyceraldehyde 3-phosphate (R01068, EC 4.1.2.13). Catalysed by fructose-bisphosphate aldolase, class II: fda (ABO_2612).
D-Glyceraldehyde 3-phosphate <=> Glycerone phosphate (R01015, EC 5.3.1.1). Catalysed by triosephosphate isomerase (TIM): tpiA (ABO_0325).
D-Fructose 1-phosphate <=> Glycerone phosphate + D-Glyceraldehyde (R02568, EC 4.1.2.13). Catalysed by fructose-bisphosphate aldolase, class II: fda.
GDP-mannose => GDP-D-mannuronate. GDP-mannose + H2O + 2 NAD+ <=> GDP-D-mannuronate + 2 NADH + 2 H+ (R00880, EC 1.1.1.132). Catalysed by GDP-mannose 6-dehydrogenase: algD (ABO_0384).
GDP-D-mannuronate => (beta-D-Mannuronate)n. GDP-D-mannuronate + (beta-D-Mannuronate)n <=> (beta-D-Mannuronate)n + GDP (R08692, EC 2.4.1.33). Catalysed by mannuronan synthase: alg8 (ABO_0385); mannuronan synthase: alg44 (ABO_0386).
(beta-D-Mannuronate)n <=> (Alginate)n (R08693, EC 5.1.3.37). Catalysed by mannuronan 5-epimerase: algG (ABO_0394).
(Alginate)n <=> Oligouronide with 4-deoxy-alpha-L-erythro-hex-4-enopyranuronosyl group (R03706, EC 4.2.2.3). Catalysed by poly(beta-D-mannuronate) lyase: algL (ABO_0393).

Modules complete in this genome
GDP-Man biosynthesis, Fru-6P => GDP-Man (M01000)
